FAD biosynthesis in Mycobacteroides stephanolepidis

Class: Cofactor biosynthesis. Proteins placed by automatic annotation (unreviewed entries).

Sub-pathway: FAD from FMN
Step 1 of 1: FAD synthase (EC 2.7.7.2); riboflavin kinase (EC 2.7.1.26). Genes: MSTE_03089 (A0A1Z4EZM8)
  FMN + ATP + H(+) = FAD + diphosphate [RHEA:17237]
  riboflavin + ATP = FMN + ADP + H(+) [RHEA:14357]
